Nucleotide metabolism > purines > catabolism > S-allantoin synthase (TTL)
Physcomitrium patens, MapMan bin assignment (PLAZA 5.0)

Identifier: 6.1.5.6
Parent bin: Nucleotide metabolism > purines > catabolism

Genes assigned to this bin (1):
- LOC112280809 (uric acid degradation bifunctional protein TTL)
